A KEGG organism pathway
Organism: Candidatus Caldatribacterium saccharofermentans GBS (Prokaryotes > Bacteria > Atribacterota > Atribacterales)
Derived from the reference map by orthology, which does not show that the pathway is active here.
Only part of this genome's gene assignments is listed here.

## Reactions
* Acetyl-CoA <=> Acetyl phosphate. Acetyl-CoA + Orthophosphate <=> CoA + Acetyl phosphate (R00230, EC 2.3.1.8). Catalysed by putative phosphotransacetylase: pduL (ACPT9Q_06700).
* Phosphoenolpyruvate => Pyruvate. ATP + Pyruvate <=> ADP + Phosphoenolpyruvate (R00200, EC 2.7.1.40). Catalysed by pyruvate kinase: pyk (ACPT9Q_03110).
* Phosphoenolpyruvate => Pyruvate. Nucleoside triphosphate + Pyruvate <=> NDP + Phosphoenolpyruvate (R02320, EC 2.7.1.40). Catalysed by pyruvate kinase: pyk.

Name of this pathway: Pyruvate metabolism - Candidatus Caldatribacterium saccharofermentans GBS
KEGG pathway csah00620
Class: Metabolism > Carbohydrate metabolism
